Cholesterol metabolism in Eggerthella lenta 28B
Subsystem of AGORA2 Eggerthella lenta 28B, a genome-scale metabolic model of Eggerthella lenta 28B, version 2.01. It holds 5 reactions and 6 genes.

- Dimethylallyl diphosphate + Isopentenyl diphosphate -> Geranyl diphosphate + Diphosphate in the cytosol. Dimethylallyltranstransferase (EC 2.5.1.1), no gene assigned. Rhea 22411; KEGG R01658; MetaNetX MNXR97512.
- Geranyl diphosphate + Isopentenyl diphosphate -> Farnesyl diphosphate + Diphosphate in the cytosol. Geranyltranstransferase (EC 2.5.1.10), no gene assigned. Rhea 19364; KEGG R02003; MetaNetX MNXR99634.
- 2 Farnesyl diphosphate -> Dehydrosqualene + 2 Diphosphate in the cytosol. farnesyl-diphosphate:farnesyl-diphosphate farnesyltransferase (4,4-diapophytoene forming), encoded by Eggerthella_lenta_28B.CDS.2710_CDS or Eggerthella_lenta_28B.CDS.2710. MetaNetX MNXR67183.
- Farnesyl diphosphate + Isopentenyl diphosphate -> 2-trans,6-trans,10-trans-geranylgeranyl diphosphate(3-) + Diphosphate in the cytosol. Farnesyltranstransferase (EC 2.5.1.29), encoded by Eggerthella_lenta_28B.CDS.78_CDS or Eggerthella_lenta_28B.CDS.78. MetaNetX MNXR55435.
- Farnesyl diphosphate + Isopentenyl diphosphate -> Diphosphate + trans,trans,cis-Geranylgeranyl diphosphate in the cytosol. Farnesyltranstransferase (Trans, Trans, Cis-Geranylgeranyl Diphosphate-Generating) (EC 2.5.1.-), encoded by Eggerthella_lenta_28B.CDS.822_CDS or Eggerthella_lenta_28B.CDS.822. MetaNetX MNXR99666.

Genes: Eggerthella_lenta_28B.CDS.2710_CDS, Eggerthella_lenta_28B.CDS.2710, Eggerthella_lenta_28B.CDS.78_CDS, Eggerthella_lenta_28B.CDS.78, Eggerthella_lenta_28B.CDS.822_CDS, Eggerthella_lenta_28B.CDS.822